Organism: Molothrus ater. Proteins placed by automatic annotation (unreviewed entries).

Sub-pathway: betaine aldehyde from choline (cytochrome c reductase route)
Step 1 of 1: choline dehydrogenase (EC 1.1.99.1). Genes: Chdh (MOLATE_R05273, A0A7L3VWX5)
  choline + A = betaine aldehyde + AH2 [RHEA:17433]

Pathway: betaine biosynthesis via choline pathway (amine and polyamine biosynthesis) in Molothrus ater.
